Oxalate degradation in Caballeronia glathei

Class: Metabolic intermediate degradation. Proteins placed by automatic annotation (unreviewed entries).

Sub-pathway: CO(2) and formate from oxalate
Step 1 of 2: formyl-CoA transferase (EC 2.8.3.16). Genes: frc (BG61_14755, A0A069PCK7), frc (BG61_20320, A0A069PKL1)
  formyl-CoA + oxalate = oxalyl-CoA + formate [RHEA:16545]
